Complex: Predicted complex IBA57-ISCA2-RAB37
Organism: Homo sapiens
Complex Portal accession: CPX-18473

Components:
- IBA57 (Iron-sulfur cluster assembly factor IBA57, mitochondrial, UniProt Q5T440)
- ISCA2 (Iron-sulfur cluster assembly 2 homolog, mitochondrial, UniProt Q86U28)
- RAB37 (Ras-related protein Rab-37, UniProt Q96AX2)

hu.MAP: huMAP3_04182.1
Evidence: machine learning method evidence used in automatic assertion (ECO:0008004)